phaeogem Pleurocladia lacustris: Reactions with no subsystem (part 4 of 11)
Organism: Pleurocladia lacustris
1102 reactions and 3205 genes.

reaction | equation | compartment | EC | gene rule | PMID
Escherichia coli leader peptidase | a peptide with a leader sequence + H2O → a peptide + a leader sequence | cytosol | - | (P_lacustris_contig1364_2578_1) or (P_lacustris_contig285_8282_1 and P_lacustris_contig285_8283_1) or (P_lacustris_contig1211_1590_1) or (P_lacustris_contig999_16268_1) or (P_lacustris_contig999_16268_1 and P_lacustris_contig1364_2578_1) or (P_lacustris_contig1005_153_1) or (P_lacustris_contig42_10283_1) | -
aminopeptidase C (Lactococcus lactis) [4] | a bleomycin + H2O → a deamido-bleomycin + ammonium | cytosol | - | P_lacustris_contig273_8093_1 | -
calcium-activated neutral protease II | a calpain-2 substrate + H2O → 2 a peptide + 2 H+ | cytosol | - | P_lacustris_contig349_9260_1 | -
Smt3-protein conjugate proteinase | H2O + a small ubiquitin-like modifier (SUMO) propeptide → a mature small ubiquitin-like modifier (SUMO) peptide | cytosol | - | (P_lacustris_contig23_6852_1) or (P_lacustris_contig117_1294_1) or (P_lacustris_contig360_9455_1) or (P_lacustris_contig383_9754_1) or (P_lacustris_contig725_13876_1) or (P_lacustris_contig395_9902_1) or (P_lacustris_contig109_746_1) or (P_lacustris_contig1393_2740_1) or (P_lacustris_contig23_6854_1) or (P_lacustris_contig23_6853_1 and P_lacustris_contig23_6852_1) or (P_lacustris_contig370_9591_1) or (P_lacustris_contig778_14374_1) or (P_lacustris_contig109_747_1) or (P_lacustris_contig23_6853_1) or (P_lacustris_contig383_9754_1 and P_lacustris_contig1393_2740_1) or (P_lacustris_contig254_7644_1) or (P_lacustris_contig103_350_1) | -
chymosin | H2O + a chymosin substrate → 2 a peptide + 2 H+ | cytosol | - | (P_lacustris_contig126_1885_1 and P_lacustris_contig975_16068_1) or (P_lacustris_contig975_16068_1) or (P_lacustris_contig126_1885_1) | -
Achromobacter iophagus collagenase | H2O + a collagen → 2 a peptide + 2 H+ | cytosol | - | P_lacustris_contig450_10696_1 | -
IDE | an insulysin substrate + H2O → 2 a peptide + 2 H+ | cytosol | - | (P_lacustris_contig119_1433_1) or (P_lacustris_contig634_12903_1) or (P_lacustris_contig777_14365_1) or (P_lacustris_contig773_14338_1) or (P_lacustris_contig777_14364_1) or (P_lacustris_contig224_6642_1) or (P_lacustris_contig269_8005_1) or (P_lacustris_contig119_1434_1) or (P_lacustris_contig224_6642_1 and P_lacustris_contig773_14338_1) | -
MPP | a mitochondrial preprotein including a mitochondrial targeting sequence + H2O → an MPP-processed mitochondrial protein + a peptide | cytosol | - | (P_lacustris_contig538_11799_1) or (P_lacustris_contig154_3592_1) or (P_lacustris_contig584_12326_1) or (P_lacustris_contig1417_2906_1) or (P_lacustris_contig431_10437_1) or (P_lacustris_contig1437_3034_1) or (P_lacustris_contig178_4765_1) or (P_lacustris_contig2598_7785_1) or (P_lacustris_contig1623_4026_1) | -
MIP | an MPP-processed mitochondrial protein + H2O → a fully-processed mitochondrial protein + an octapeptide | cytosol | - | (P_lacustris_contig594_12441_1) or (P_lacustris_contig229_6817_1) | -
ECE-1 | H2O + big endothelin → endothelin 1 + a peptide | cytosol | - | P_lacustris_contig376_9660_1 | -
3.5.5.1-RXN | a nitrile + 2 H2O → a carboxylate + ammonium | cytosol | - | (P_lacustris_contig187_5137_1) or (P_lacustris_contig1271_1973_1) | -
P1,P4-Bis(5'-nucleosyl)-tetraphosphate nucleotidohydrolase | H2O + P1,P4-bis(5'-guanosyl) tetraphosphate → GMP + 2 H+ + GTP | cytosol | - | P_lacustris_contig975_16066_1 | -
DIPP | H2O + a pyrophosphate-containing inositol phosphate → phosphate + a myo-inositol-polyphosphate | cytosol | - | (P_lacustris_contig248_7442_1) or (P_lacustris_contig153_3555_1) or (P_lacustris_contig248_7443_1) or (P_lacustris_contig402_10049_1) | -
ATP phosphohydrolase (phospholipid-flipping) | a phospholipid [extracellular] + ATP [cytosol] + H2O [cytosol] → a phospholipid [cytosol] + ADP [cytosol] + phosphate [cytosol] + H+ [cytosol] | several | - | (P_lacustris_contig15_3356_1) or (P_lacustris_contig303_8592_1) or (P_lacustris_contig46_10794_1) or (P_lacustris_contig78_14398_1) or (P_lacustris_contig164_4100_1) or (P_lacustris_contig277_8149_1) or (P_lacustris_contig973_16056_1) or (P_lacustris_contig478_11044_1) or (P_lacustris_contig973_16057_1) or (P_lacustris_contig1652_4175_1) | -
Potassium ABC transporter | H+ [cytosol] + H2O [cytosol] + K+ [extracellular] + ATP [cytosol] → ADP [cytosol] + phosphate [cytosol] + H+ [cytosol] + K+ [cytosol] | several | - | (P_lacustris_contig83_14835_1) or (P_lacustris_contig1233_1723_1) | -
Dipeptide transport via ABC system (ala-asp) | an oligopeptide [extracellular] + H2O [cytosol] + ATP [cytosol] → an oligopeptide [cytosol] + phosphate [cytosol] + ADP [cytosol] + H+ [cytosol] | several | - | P_lacustris_contig72_13827_1 and P_lacustris_contig1476_3242_1 | -
68000-M signalpeptide hydrolase | an oligopeptide + H2O → 2 a peptide | cytosol | - | (P_lacustris_contig62_12718_1) or (P_lacustris_contig523_11633_1) or (P_lacustris_contig388_9811_1) or (P_lacustris_contig388_9813_1 and P_lacustris_contig388_9811_1) | -
68000-M signalpeptide hydrolase | H2O + an oligopeptide → 2 a peptide | cytosol | - | P_lacustris_contig1049_464_1 | -
Fe3+-ABC transport | Fe3+ [extracellular] + ATP [cytosol] + H2O [cytosol] → Fe3+ [cytosol] + ADP [cytosol] + phosphate [cytosol] + H+ [cytosol] | several | - | P_lacustris_contig2665_7971_1 | -
iron-cytochrome-c reductase | Fe3+ + a reduced c-type cytochrome ⇌ Fe2+ + an oxidized c-type cytochrome | cytosol | - | P_lacustris_contig834_14888_1 and P_lacustris_contig834_14889_1 | -
RXN-12876 | L-ascorbate + 2 an oxidized c-type cytochrome → dehydroascorbate + 2 a reduced c-type cytochrome + 2 H+ | cytosol | - | - | -
apocytochrome c peroxidase | hydrogen peroxide + 2 a reduced c-type cytochrome + 2 H+ → 2 H2O + 2 an oxidized c-type cytochrome | cytosol | - | (P_lacustris_contig459_10778_1) or (P_lacustris_contig241_7251_1) or (P_lacustris_contig1737_4588_1) or (P_lacustris_contig241_7251_1 and P_lacustris_contig150_3384_1 and P_lacustris_contig22_6511_1 and P_lacustris_contig459_10778_1) or (P_lacustris_contig144_3053_1) or (P_lacustris_contig150_3384_1) or (P_lacustris_contig150_3384_1 and P_lacustris_contig22_6511_1) or (P_lacustris_contig22_6511_1) or (P_lacustris_contig1291_2099_1) | -
L-galactonolactone dehydrogenase | L-galactono-1,4-lactone + 4 an oxidized c-type cytochrome → dehydroascorbate + 4 a reduced c-type cytochrome + 5 H+ | cytosol | - | (P_lacustris_contig453_10723_1) or (P_lacustris_contig448_10637_1) | -
RXN-12862 | dehydroascorbate + H2O + H+ → dehydroascorbate (bicyclic form) | cytosol | - | - | -
dehydroascorbate hydrolase | dehydroascorbate (bicyclic form) → H+ + 2,3-didehydro-L-gulonate | cytosol | - | - | -
Fe(II):oxygen oxidoreductase | 4 Fe2+ + 4 H+ + dioxygen → 4 Fe3+ + 2 H2O | cytosol | - | P_lacustris_contig1420_2941_1 | -
ATP phosphohydrolase (polyamine-importing) | a polyamine [extracellular] + H2O [cytosol] + ATP [cytosol] → a polyamine [cytosol] + phosphate [cytosol] + ADP [cytosol] + H+ [cytosol] | several | - | P_lacustris_contig2665_7971_1 | -
ABC-type manganese transporter | ATP [cytosol] + H2O [cytosol] + Mn2+ [extracellular] → ADP [cytosol] + phosphate [cytosol] + H+ [cytosol] + Mn2+ [cytosol] | several | - | P_lacustris_contig150_3376_1 | -
ABC-type guanine transporter | ATP [cytosol] + guanine [cytosol] + H2O [cytosol] → ADP [cytosol] + guanine [extracellular] + phosphate [cytosol] + H+ [cytosol] | several | - | P_lacustris_contig850_15025_1 | -
ATP phosphohydrolase (peptide-exporting) | an antigen peptide [cytosol] + H2O [cytosol] + ATP [cytosol] → an antigen peptide [extracellular] + phosphate [cytosol] + ADP [cytosol] + H+ [cytosol] | several | - | (P_lacustris_contig696_13549_1 and P_lacustris_contig696_13548_1) or (P_lacustris_contig72_13827_1 and P_lacustris_contig1476_3242_1) or (P_lacustris_contig328_8974_1) or (P_lacustris_contig696_13548_1) or (P_lacustris_contig696_13549_1) | -
Puromycin efflux  via ABC system | ATP [cytosol] + a xenobiotic [cytosol] + H2O [cytosol] → ADP [cytosol] + phosphate [cytosol] + a xenobiotic [extracellular] | several | - | (P_lacustris_contig256_7704_1) or (P_lacustris_contig437_10496_1) or (P_lacustris_contig1622_4021_1) or (P_lacustris_contig700_13638_1) | -
P-type proton-exporting transporter | H+ [cytosol] + ATP [cytosol] + H2O [cytosol] → 2 H+ [extracellular] + ADP [cytosol] + phosphate [cytosol] | several | - | (P_lacustris_contig896_15423_1) or (P_lacustris_contig819_14748_1) or (P_lacustris_contig12_1487_1) or (P_lacustris_contig641_12982_1) or (P_lacustris_contig869_15168_1) or (P_lacustris_contig285_8293_1) or (P_lacustris_contig1807_4907_1) or (P_lacustris_contig1159_1214_1) or (P_lacustris_contig41_10135_1) | -
ATP phosphohydrolase (Na+/K+-exchanging) | 2 K+ [extracellular] + 3 Na+ [cytosol] + H2O [cytosol] + ATP [cytosol] → phosphate [cytosol] + ADP [cytosol] + H+ [cytosol] + 2 K+ [cytosol] + 3 Na+ [extracellular] | several | - | (P_lacustris_contig83_14835_1) or (P_lacustris_contig1233_1723_1) | -
microtubule severing ATPase | a microtubule + ATP + H2O → an α/β tubulin heterodimer + ADP + phosphate + H+ | cytosol | - | (P_lacustris_contig319_8816_1 and P_lacustris_contig403_10062_1) or (P_lacustris_contig1082_698_1) or (P_lacustris_contig628_12814_1) or (P_lacustris_contig376_9661_1) or (P_lacustris_contig403_10061_1) or (P_lacustris_contig348_9235_1) | -
1-Aminocyclopropane-1-carboxylate endolyase (deaminating) | 1-aminocyclopropane-1-carboxylate + H2O → ammonium + 2-oxobutanoate | cytosol | - | P_lacustris_contig956_15931_1 | -
(R)-2-hydroxybutanoate dehydrogenase (NADP+) | (R)-2-hydroxybutanoate + NADP+ ⇌ 2-oxobutanoate + NADPH + H+ | cytosol | - | P_lacustris_contig478_11047_1 | -
Protein disulfide isomerase | a protein with incorrect disulfide bonds → a protein with correct disulfide bonds | cytosol | - | (P_lacustris_contig915_15602_1 and P_lacustris_contig314_8757_1) or (P_lacustris_contig349_9267_1 and P_lacustris_contig677_13366_1) or (P_lacustris_contig225_6676_1) or (P_lacustris_contig11_823_1) or (P_lacustris_contig20_5727_1) or (P_lacustris_contig2019_5839_1) or (P_lacustris_contig1528_3531_1) or (P_lacustris_contig510_11476_1) or (P_lacustris_contig45_10674_1) or (P_lacustris_contig38_9701_1) or (P_lacustris_contig915_15602_1) or (P_lacustris_contig13_2138_1) or (P_lacustris_contig905_15523_1) or (P_lacustris_contig1419_2912_1) or (P_lacustris_contig73_13910_1) or (P_lacustris_contig186_5103_1) or (P_lacustris_contig201_5806_1) or (P_lacustris_contig25_7499_1) or (P_lacustris_contig567_12116_1) or (P_lacustris_contig314_8757_1) or (P_lacustris_contig1077_666_1) or (P_lacustris_contig540_11831_1) or (P_lacustris_contig406_10086_1) or (P_lacustris_contig176_4680_1) or (P_lacustris_contig38_9700_1) | -
DNA topoisomerase (ATP-hydrolysing) | a double stranded DNA + ATP → a negatively supercoiled DNA + ADP + phosphate | cytosol | - | (P_lacustris_contig95_15884_1) or (P_lacustris_contig102_281_1) or (P_lacustris_contig639_12952_1) or (P_lacustris_contig247_7418_1) or (P_lacustris_contig92_15647_1 and P_lacustris_contig591_12412_1) or (P_lacustris_contig220_6533_1) or (P_lacustris_contig92_15647_1) or (P_lacustris_contig159_3826_1) or (P_lacustris_contig110_838_1) or (P_lacustris_contig95_15884_1 and P_lacustris_contig95_15883_1) or (P_lacustris_contig122_1644_1) or (P_lacustris_contig905_15526_1) | -
DNA topoisomerase type I (single strand cut, ATP-independent) | a negatively supercoiled DNA → a relaxed DNA | cytosol | - | (P_lacustris_contig247_7418_1) or (P_lacustris_contig15_3367_1) or (P_lacustris_contig92_15647_1 and P_lacustris_contig591_12412_1) or (P_lacustris_contig92_15647_1) or (P_lacustris_contig220_6533_1) or (P_lacustris_contig905_15526_1) or (P_lacustris_contig95_15884_1 and P_lacustris_contig95_15883_1) or (P_lacustris_contig102_279_1) | -
TTL | ATP + detyrosinated α-tubulin + L-tyrosine → tyrosinated α-tubulin + ADP + phosphate + H+ | cytosol | - | (P_lacustris_contig211_6177_1) or (P_lacustris_contig986_16160_1) | -
Asn-tRNAAsn:L-glutamine amido-ligase (ADP-forming) | L-glutamine + an L-aspartyl-[tRNAAsn] + ATP + H2O → H+ + L-glutamate + an L-asparaginyl-[tRNAAsn] + phosphate + ADP | cytosol | - | (P_lacustris_contig528_11672_1) or (P_lacustris_contig218_6422_1) or (P_lacustris_contig444_10595_1) or (P_lacustris_contig1384_2691_1) or (P_lacustris_contig264_7915_1) or (P_lacustris_contig448_10631_1) or (P_lacustris_contig47_10934_1) or (P_lacustris_contig264_7913_1) | -
L-asparaginyl-tRNAasn hydrolase | an L-asparaginyl-[tRNAAsn] + H2O → L-asparagine + tRNAAsn + H+ | cytosol | - | (P_lacustris_contig106_537_1) or (P_lacustris_contig178_4771_1) or (P_lacustris_contig316_8776_1) or (P_lacustris_contig670_13317_1) or (P_lacustris_contig132_2282_1) or (P_lacustris_contig717_13793_1) or (P_lacustris_contig2070_6033_1) | -
6.3.5.7-RXN | L-glutamine + an L-glutamyl-[tRNAGln] + ATP + H2O → ADP + L-glutamate + an L-glutaminyl-[tRNAGln] + phosphate + H+ | cytosol | - | (P_lacustris_contig1384_2691_1) or (P_lacustris_contig444_10595_1) or (P_lacustris_contig264_7915_1) or (P_lacustris_contig218_6422_1) or (P_lacustris_contig528_11672_1) or (P_lacustris_contig47_10934_1) or (P_lacustris_contig264_7913_1) or (P_lacustris_contig448_10631_1) | -
Nickel-ABC transport | ATP [cytosol] + Ni2+ [extracellular] + H2O [cytosol] → phosphate [cytosol] + Ni2+ [cytosol] + ADP [cytosol] + H+ [cytosol] | several | - | P_lacustris_contig2665_7971_1 | -
Spermidine-ABC transport | ATP [cytosol] + spermidine [extracellular] + H2O [cytosol] → ADP [cytosol] + phosphate [cytosol] + spermidine [cytosol] + H+ [cytosol] | several | - | P_lacustris_contig2665_7971_1 | -
[eIF5A-precursor]-lysine:spermidine 4-aminobutyltransferase (propane-1,3-diamine-forming) | spermidine + an [eIF5A-precursor]-lysine → an [eIF5A-precursor]-deoxyhypusine + propane-1,3-diamine + H+ | cytosol | - | P_lacustris_contig1543_3610_1 | -
ACL5 | S-adenosyl 3-(methylsulfanyl)propylamine + spermidine → S-methyl-5'-thioadenosine + thermospermine + H+ | cytosol | - | P_lacustris_contig94_15793_1 | -
Putrescine-ABC transport | ATP [cytosol] + putrescine [extracellular] + H2O [cytosol] → ADP [cytosol] + phosphate [cytosol] + putrescine [cytosol] + H+ [cytosol] | several | - | P_lacustris_contig2665_7971_1 | -
Carbamoyl-phosphate:putrescine carbamoyltransferase | putrescine + carbamoyl phosphate ⇌ H+ + phosphate + N-carbamoylputrescine | cytosol | - | P_lacustris_contig294_8443_1 | -
Thiosulfate-ABC transport | ATP [cytosol] + thiosulfate [extracellular] + H2O [cytosol] → thiosulfate [cytosol] + H+ [cytosol] + ADP [cytosol] + phosphate [cytosol] | several | - | P_lacustris_contig2665_7971_1 | -
Sulfate-ABC transport | ATP [cytosol] + sulfate [extracellular] + H2O [cytosol] → ADP [cytosol] + sulfate [cytosol] + phosphate [cytosol] + H+ [cytosol] | several | - | P_lacustris_contig2665_7971_1 | -
Acetylcholine aectylhydrolase | H2O + acetylcholine → H+ + acetate + choline | cytosol | - | (P_lacustris_contig2149_6313_1) or (P_lacustris_contig220_6535_1) | -
N-acylpeptide hydrolase | an N-acylated peptide + H2O → an N-acylated amino acid + a peptide | cytosol | - | P_lacustris_contig69_13494_1 | -
acylglycerone-phosphate reductase | 1-palmitoylglycerone 3-phosphate + NADPH + H+ → 1-palmitoyl-sn-glycerol 3-phosphate + NADP+ | cytosol | - | P_lacustris_contig263_7885_1 and P_lacustris_contig263_7886_1 | -
1,3-diphosphoglycerate phosphatase | H2O + an acyl phosphate → phosphate + a carboxylate + H+ | cytosol | - | (P_lacustris_contig1070_629_1) or (P_lacustris_contig872_15216_1) | -
3-acylpyruvate acylhydrolase | a 3-acylpyruvate + H2O → a carboxylate + pyruvate + H+ | cytosol | - | P_lacustris_contig569_12140_1 | -
ATP pyrophosphate-lyase (cyclizing) | ATP → cyclic-AMP + diphosphate | cytosol | - | (P_lacustris_contig164_4100_1) or (P_lacustris_contig374_9627_1) or (P_lacustris_contig288_8321_1) or (P_lacustris_contig1487_3292_1) or (P_lacustris_contig944_15836_1 and P_lacustris_contig944_15835_1) or (P_lacustris_contig158_3777_1) or (P_lacustris_contig944_15835_1) or (P_lacustris_contig41_10132_1) or (P_lacustris_contig21_6127_1) or (P_lacustris_contig158_3778_1) or (P_lacustris_contig944_15836_1) or (P_lacustris_contig254_7646_1) or (P_lacustris_contig1133_1073_1) | -
Adenosine 3',5'-phosphate 5'-nucleotidohydrolase | cyclic-AMP + H2O → AMP + H+ | cytosol | - | (P_lacustris_contig939_15791_1) or (P_lacustris_contig282_8241_1) or (P_lacustris_contig374_9627_1) or (P_lacustris_contig32_8835_1) or (P_lacustris_contig174_4606_1) or (P_lacustris_contig32_8836_1) or (P_lacustris_contig374_9626_1) or (P_lacustris_contig428_10385_1) or (P_lacustris_contig2_5675_1) or (P_lacustris_contig544_11877_1) or (P_lacustris_contig678_13382_1) or (P_lacustris_contig763_14230_1) or (P_lacustris_contig374_9626_1 and P_lacustris_contig374_9627_1) or (P_lacustris_contig32_8836_1 and P_lacustris_contig32_8835_1) | -
adenylylsulfatase | adenosine 5'-phosphosulfate + H2O → 2 H+ + sulfate + AMP | cytosol | - | (P_lacustris_contig585_12332_1) or (P_lacustris_contig689_13476_1) or (P_lacustris_contig366_9518_1) or (P_lacustris_contig25_7516_1) or (P_lacustris_contig1575_3762_1) | -
ADP aminohydrolase | ADP + H2O + H+ ⇌ IDP + ammonium | cytosol | - | P_lacustris_contig835_14895_1 | -
ADP-sugar diphosphatase | an ADP-sugar + H2O → AMP + an α-D-aldose 1-phosphate + 2 H+ | cytosol | - | P_lacustris_contig784_14429_1 | -
ACID-PHOSPHATASE-RXN | a phosphate monoester + H2O → an alcohol + phosphate | cytosol | - | (P_lacustris_contig1056_517_1) or (P_lacustris_contig1923_5382_1) or (P_lacustris_contig337_9093_1) or (P_lacustris_contig207_6030_1) or (P_lacustris_contig207_6031_1) or (P_lacustris_contig207_6031_1 and P_lacustris_contig207_6030_1) or (P_lacustris_contig221_6565_1) or (P_lacustris_contig1056_518_1) | -
Acylamide amidohydrolase AmiE | a monocarboxylic acid amide + H2O → a monocarboxylate + ammonium | cytosol | - | P_lacustris_contig1555_3666_1 | -
Aliphatic-amine oxidase | an aliphatic amine + H2O + dioxygen → an aldehyde + ammonium + hydrogen peroxide | cytosol | - | (P_lacustris_contig2281_6800_1) or (P_lacustris_contig195_5483_1) or (P_lacustris_contig1775_4750_1) or (P_lacustris_contig44_10539_1) | -
Acylase I | an N-acylated aliphatic-L-amino acid + H2O → a carboxylate + an aliphatic L-amino acid | cytosol | - | (P_lacustris_contig1310_2243_1) or (P_lacustris_contig411_10170_1) | -
N-substituted aminoacyl transfer RNA hydrolase | H2O + an N-modified aminoacyl-[tRNA] → an uncharged tRNA + an N-modified amino acid + H+ | cytosol | - | (P_lacustris_contig106_537_1) or (P_lacustris_contig316_8776_1) or (P_lacustris_contig178_4771_1) or (P_lacustris_contig670_13317_1) or (P_lacustris_contig132_2282_1) or (P_lacustris_contig717_13793_1) or (P_lacustris_contig2070_6033_1) | -
ATP diphosphohydrolase | ATP + 2 H2O → AMP + 2 phosphate + 2 H+ | cytosol | - | (P_lacustris_contig22_6499_1) or (P_lacustris_contig676_13365_1) or (P_lacustris_contig315_8762_1) or (P_lacustris_contig448_10640_1) | -
3'-phosphoadenylyl-sulfate:amine N-sulfotransferase | 3'-phosphoadenylyl-sulfate + a primary amine → adenosine 3',5'-bisphosphate + a sulfamate + H+ | cytosol | - | P_lacustris_contig63_12850_1 | -
A-esterase | a phenyl acetate + H2O → a phenol + acetate + H+ | cytosol | - | P_lacustris_contig126_1897_1 | -
UDP glucosyltransferase (ambiguous) | UDP-α-D-glucose + a phenol → UDP + H+ + an aryl β-D-glucoside | cytosol | - | (P_lacustris_contig1151_1174_1) or (P_lacustris_contig520_11603_1) or (P_lacustris_contig120_1524_1) or (P_lacustris_contig133_2350_1) or (P_lacustris_contig1128_1034_1) or (P_lacustris_contig76_14207_1) or (P_lacustris_contig132_2282_1) or (P_lacustris_contig1236_1730_1) or (P_lacustris_contig1261_1902_1) or (P_lacustris_contig568_12127_1) or (P_lacustris_contig244_7341_1) | -
4-methylumbelliferyl sulfatase | an aryl sulfate + H2O → H+ + a phenol + sulfate | cytosol | - | (P_lacustris_contig64_12961_1) or (P_lacustris_contig1753_4659_1) or (P_lacustris_contig14_2806_1) or (P_lacustris_contig1546_3620_1) or (P_lacustris_contig177_4720_1) or (P_lacustris_contig5_11327_1 and P_lacustris_contig86_15090_1 and P_lacustris_contig14_2807_1) | -
ADP:ATP adenylyltransferase | H+ + ATP + ADP ⇌ phosphate + P1,P4-bis(5'-adenosyl) tetraphosphate | cytosol | - | P_lacustris_contig84_14930_1 | -
P1,P4-Bis(5'-nucleosyl)-tetraphosphate nucleotidebisphosphohydrolase | H2O + P1,P4-bis(5'-adenosyl) tetraphosphate → 2 H+ + 2 ADP | cytosol | - | (P_lacustris_contig730_13935_1) or (P_lacustris_contig198_5606_1) or (P_lacustris_contig730_13935_1 and P_lacustris_contig198_5606_1) | -
ATP aminohydrolase | ATP + H2O + H+ ⇌ ammonium + ITP | cytosol | - | P_lacustris_contig835_14895_1 | -
biotinidase | biotin amide + H2O → biotin + ammonium | cytosol | - | P_lacustris_contig732_13950_1 | -
biotin-[propionyl-CoA-carboxylase (ATP-hydrolysing)] ligase | ATP + biotin + apo-[propionyl-CoA:carbon-dioxide ligase (ADP-forming)] → AMP + diphosphate + [propionyl-CoA:carbon-dioxide ligase (ADP-forming)] | cytosol | - | (P_lacustris_contig1275_1987_1 and P_lacustris_contig1275_1986_1) or (P_lacustris_contig1275_1986_1) or (P_lacustris_contig1275_1987_1) | -
Biotin:apo-[3-methylcrotonoyl-CoA:carbon-dioxide ligase | a [3-methylcrotonoyl-CoA-carboxylase]-L-lysine + biotin + ATP → a [methylcrotonoyl-CoA carboxylase]-biotin-N6-L-lysine + diphosphate + AMP + H+ | cytosol | - | (P_lacustris_contig1275_1987_1 and P_lacustris_contig1275_1986_1) or (P_lacustris_contig1275_1986_1) or (P_lacustris_contig1275_1987_1) | -
biotin-[methylmalonyl-CoA-carboxyltransferase] ligase | an apo-[methylmalonyl-CoA:pyruvate carboxytransferase] + biotin + ATP → a holo-[methylmalonyl-CoA:pyruvate carboxytransferase] + diphosphate + AMP | cytosol | - | (P_lacustris_contig1275_1987_1 and P_lacustris_contig1275_1986_1) or (P_lacustris_contig1275_1986_1) or (P_lacustris_contig1275_1987_1) | -
bis(5'-adenosyl)-triphosphatase | P1,P3-bis(5'-adenosyl) triphosphate + H2O → 2 H+ + AMP + ADP | cytosol | - | P_lacustris_contig187_5137_1 | -
ATP:cobinamide Cobeta-adenosyltransferase | 2 ATP + 2 cob(II)inamide + a [reduced flavoprotein] → 2 adenosylcobinamide + 2 triphosphate + an [oxidized flavoprotein] + 2 H+ | cytosol | - | P_lacustris_contig1490_3312_1 | -
Triphosphate phosphohydrolase | H2O + triphosphate → phosphate + diphosphate | cytosol | - | P_lacustris_contig94_15795_1 | -
ALR3 | a secondary alcohol + NADP+ ⇌ a ketone + NADPH + H+ | cytosol | - | (P_lacustris_contig1477_3247_1 and P_lacustris_contig1477_3248_1) or (P_lacustris_contig647_13044_1) or (P_lacustris_contig2_5709_1) or (P_lacustris_contig1231_1715_1) or (P_lacustris_contig1477_3248_1) or (P_lacustris_contig1477_3247_1) or (P_lacustris_contig1477_3247_1 and P_lacustris_contig1477_3248_1 and P_lacustris_contig2_5709_1) | -
Palmitoyl-CoA:L-carnitine O-palmitoyltransferase | palmitoyl-CoA + L-carnitine ⇌ O-palmitoyl-L-carnitine + CoA | cytosol | - | (P_lacustris_contig4_9980_1) or (P_lacustris_contig134_2414_1) or (P_lacustris_contig94_15813_1) | -
S-Adenosyl-L-methionine:carnosine N-methyltransferase | S-adenosyl-L-methionine + carnosine → H+ + S-adenosyl-L-homocysteine + anserine | cytosol | - | (P_lacustris_contig482_11101_1) or (P_lacustris_contig119_1429_1) or (P_lacustris_contig119_1430_1 and P_lacustris_contig119_1429_1 and P_lacustris_contig482_11101_1) | -
COMT I | S-adenosyl-L-methionine + a catechol → a guaiacol + S-adenosyl-L-homocysteine + H+ | cytosol | - | P_lacustris_contig592_12426_1 | -
CDPglycerol phosphoglycerohydrolase | CDP-glycerol + H2O → 2 H+ + sn-glycerol 3-phosphate + CMP | cytosol | - | P_lacustris_contig182_4949_1 | -
glycerol-3-phosphate dehydrogenase (quinone) | sn-glycerol 3-phosphate + ubiquinone-8 → ubiquinol-8 + glycerone phosphate | cytosol | - | (P_lacustris_contig870_15205_1) or (P_lacustris_contig39_9842_1) or (P_lacustris_contig266_7965_1) or (P_lacustris_contig840_14945_1) | -
RXN-19916 | D-sedoheptulose 1-phosphate ⇌ glycerone phosphate + D-erythrose | cytosol | - | (P_lacustris_contig53_11706_1) or (P_lacustris_contig28_8202_1) or (P_lacustris_contig524_11636_1) or (P_lacustris_contig1196_1465_1 and P_lacustris_contig14_2769_1) or (P_lacustris_contig1196_1465_1) or (P_lacustris_contig698_13565_1) or (P_lacustris_contig287_8314_1) or (P_lacustris_contig54_11829_1) or (P_lacustris_contig350_9304_1) or (P_lacustris_contig524_11637_1) or (P_lacustris_contig524_11636_1 and P_lacustris_contig524_11637_1) or (P_lacustris_contig14_2769_1) | -
glycerol-3-phosphate dehydrogenase (quinone) | menaquinone-9 + sn-glycerol 3-phosphate → menaquinol-9 + glycerone phosphate | cytosol | - | (P_lacustris_contig266_7965_1) or (P_lacustris_contig39_9842_1) or (P_lacustris_contig870_15205_1) or (P_lacustris_contig840_14945_1) | -
sn-glycerol 3-phosphate:ubiquinone oxidoreductase | ubiquinone-6 + sn-glycerol 3-phosphate → ubiquinol-6 + glycerone phosphate | cytosol | - | (P_lacustris_contig870_15205_1) or (P_lacustris_contig39_9842_1) or (P_lacustris_contig266_7965_1) or (P_lacustris_contig840_14945_1) | -
flavanone lyase (decyclizing) | a chalcone ⇌ a flavanone | cytosol | - | (P_lacustris_contig1403_2832_1) or (P_lacustris_contig1403_2831_1) or (P_lacustris_contig1403_2831_1 and P_lacustris_contig1403_2832_1) or (P_lacustris_contig2463_7406_1) or (P_lacustris_contig2316_6931_1) | -
BtChoEase | an acylcholine + H2O → choline + a carboxylate + H+ | cytosol | - | (P_lacustris_contig985_16153_1) or (P_lacustris_contig220_6535_1) | -
CoA-disulfide reductase | 2 CoA + NADP+ ⇌ CoA-disulfide + NADPH + H+ | cytosol | - | P_lacustris_contig127_1955_1 | -
2',3'-cyclic-nucleotide 2'-phosphodiesterase | a ribonucleoside 2',3'-cyclic phosphate + H2O → a ribonucleoside 3'-phosphate + H+ | cytosol | - | P_lacustris_contig182_4949_1 | -
3'-mononucleotidase | a ribonucleoside 3'-phosphate + H2O → a ribonucleoside + phosphate | cytosol | - | P_lacustris_contig66_13192_1 | -
(2S,3R)-aldose dehydrogenase | a D-threo-aldose + NAD+ ⇌ a (2S,3R)-aldono-1,5-lactone + NADH + H+ | cytosol | - | P_lacustris_contig934_15755_1 | -
D-Cysteine sulfide-lyase (deaminating) | H2O + D-cysteine → hydrogen sulfide + ammonium + pyruvate | cytosol | - | (P_lacustris_contig865_15142_1) or (P_lacustris_contig956_15931_1) | -
2,4-dienoyl-CoA reductase (NADPH) | (2E,4Z)-deca-2,4-dienoyl-CoA + NADPH + H+ → (2E)-dec-2-enoyl-CoA + NADP+ | cytosol | - | (P_lacustris_contig52_11597_1) or (P_lacustris_contig217_6389_1) or (P_lacustris_contig175_4643_1) | -
NG,NG-Dimethyl-L-arginine dimethylamidohydrolase | H2O + Nω,Nω-dimethyl-L-arginine → dimethylamine + L-citrulline | cytosol | - | P_lacustris_contig705_13671_1 | -
D-serine ammonia-lyase | D-serine → pyruvate + ammonium | cytosol | - | P_lacustris_contig577_12218_1 | -
endopolyphosphatase | a polyphosphate + H2O ⇌ an oligophosphate | cytosol | - | P_lacustris_contig153_3555_1 | -
3'-phosphoadenosine-5'-phosphosulfate-cerebroside sulfotransferase | 3'-phosphoadenylyl-sulfate + a cerebroside → a sulfatide + adenosine 3',5'-bisphosphate + H+ | cytosol | - | (P_lacustris_contig277_8143_1) or (P_lacustris_contig780_14400_1 and P_lacustris_contig286_8307_1 and P_lacustris_contig286_8308_1) or (P_lacustris_contig312_8723_1) or (P_lacustris_contig628_12823_1 and P_lacustris_contig312_8724_1) or (P_lacustris_contig1396_2755_1 and P_lacustris_contig1465_3184_1) or (P_lacustris_contig286_8308_1) or (P_lacustris_contig780_14400_1) or (P_lacustris_contig286_8307_1) or (P_lacustris_contig276_8138_1) or (P_lacustris_contig628_12824_1) or (P_lacustris_contig334_9054_1) or (P_lacustris_contig312_8724_1) or (P_lacustris_contig628_12823_1) or (P_lacustris_contig312_8725_1) or (P_lacustris_contig176_4682_1) or (P_lacustris_contig277_8143_1 and P_lacustris_contig312_8723_1) | -
(5-L-glutamyl)-peptide:amino-acid 5-glutamyltransferase | a 5-L-glutamyl-[peptide] + an amino acid → an α-(5-L-glutamyl)-amino acid + a peptide + 2 H+ | cytosol | - | P_lacustris_contig189_5212_1 | -
alpha-D-Glucose 6-phosphate ketol-isomerase | α-D-glucose 6-phosphate ⇌ β-D-glucose 6-phosphate | cytosol | - | (P_lacustris_contig233_6971_1) or (P_lacustris_contig1889_5197_1) | -
1D-myo-inositol-3-phosphate lyase (isomerizing) | β-D-glucose 6-phosphate → 1D-myo-inositol 3-monophosphate | cytosol | - | P_lacustris_contig132_2272_1 | -
D-Glucosyl-N-acylsphingosine glucohydrolase | a β-D-glucosyl-N-acylsphingosine + H2O → a sphingosine ceramide + D-glucopyranose | cytosol | - | P_lacustris_contig175_4648_1 | -
Amylomaltase (maltotetraose) | maltopentaose + D-glucopyranose ⇌ maltotetraose + maltose | cytosol | - | P_lacustris_contig74_14007_1 | -
Amylomaltase (maltopentaose) | maltohexaose + D-glucopyranose ⇌ maltopentaose + maltose | cytosol | - | P_lacustris_contig74_14007_1 | -
Maltodextrin glucosidase (maltopentaose) | maltopentaose + H2O → maltotetraose + D-glucopyranose | cytosol | - | (P_lacustris_contig341_9159_1) or (P_lacustris_contig134_2406_1 and P_lacustris_contig134_2407_1) or (P_lacustris_contig164_4098_1 and P_lacustris_contig164_4097_1) or (P_lacustris_contig134_2407_1) | -
RXN-16374 | a sphingosine ceramide + dioxygen + 2 a ferrocytochrome b5 + 2 H+ → a (4E,8E)-sphinga-4,8-dienine ceramide + 2 a ferricytochrome b5 + 2 H2O | cytosol | - | (P_lacustris_contig251_7562_1) or (P_lacustris_contig941_15818_1) | -
NADH 5alpha-reductase | NADH + 2 a ferricytochrome b5 → 2 a ferrocytochrome b5 + NAD+ + H+ | cytosol | - | (P_lacustris_contig834_14888_1 and P_lacustris_contig834_14889_1) or (P_lacustris_contig1722_4537_1) or (P_lacustris_contig33_9013_1) or (P_lacustris_contig139_2723_1) or (P_lacustris_contig59_12379_1) or (P_lacustris_contig223_6618_1) or (P_lacustris_contig834_14889_1) or (P_lacustris_contig1392_2738_1) or (P_lacustris_contig49_11193_1) or (P_lacustris_contig1155_1196_1) | -
Cro-PG | an acyl-CoA + 2 a ferrocytochrome b5 + dioxygen + 2 H+ → an (11Z)-enoyl-CoA + 2 a ferricytochrome b5 + 2 H2O | cytosol | - | P_lacustris_contig561_12062_1 | -
RXN-16378 | a Δ7-sterol + dioxygen + 2 a ferrocytochrome b5 + 2 H+ ⇌ a Δ5,7-sterol + 2 H2O + 2 a ferricytochrome b5 | cytosol | - | (P_lacustris_contig724_13867_1) or (P_lacustris_contig819_14745_1) | -
RXN-16065 | palmitoyl-CoA + dioxygen + 2 a ferrocytochrome b5 + 2 H+ → sapienoyl-CoA + 2 H2O + 2 a ferricytochrome b5 | cytosol | - | P_lacustris_contig561_12062_1 | -
RXN-16111 | a [glycerolipid]-adrenate + dioxygen + 2 a ferrocytochrome b5 + 2 H+ → a [glycerolipid]-(4Z,7Z,10Z,13Z,16Z)-docosapentaenoate + 2 a ferricytochrome b5 + 2 H2O | cytosol | - | (P_lacustris_contig561_12062_1) or (P_lacustris_contig284_8265_1) | -
RXN-16375 | a phytoceramide + dioxygen + 2 a ferrocytochrome b5 + 2 H+ → an (8Z)-4-hydroxy-sphing-8-enine-ceramide + 2 a ferricytochrome b5 + 2 H2O | cytosol | - | P_lacustris_contig941_15818_1 | -
alpha-glycerol phosphatase | glycerol 1-phosphate + H2O → glycerol + phosphate | cytosol | - | P_lacustris_contig1378_2649_1 | -
guanosine-diphosphatase | GDP + H2O → H+ + GMP + phosphate | cytosol | - | P_lacustris_contig22_6499_1 | -
GTP pyrophosphate-lyase (cyclizing) | GTP → cyclic-GMP + diphosphate | cytosol | - | P_lacustris_contig164_4100_1 | -
Guanosine 3',5'-cyclic phosphate 5'-nucleotidohydrolase | cyclic-GMP + H2O → H+ + GMP | cytosol | - | (P_lacustris_contig560_12056_1) or (P_lacustris_contig471_10965_1) or (P_lacustris_contig374_9626_1) or (P_lacustris_contig32_8836_1) or (P_lacustris_contig374_9627_1) or (P_lacustris_contig32_8835_1) or (P_lacustris_contig428_10385_1) or (P_lacustris_contig544_11877_1) or (P_lacustris_contig636_12916_1) or (P_lacustris_contig282_8241_1) or (P_lacustris_contig32_8836_1 and P_lacustris_contig32_8835_1) or (P_lacustris_contig374_9626_1 and P_lacustris_contig374_9627_1) | -
hexokinase | a D-hexose + ATP → D-hexose 6-phosphate + ADP + H+ | cytosol | - | (P_lacustris_contig781_14406_1) or (P_lacustris_contig378_9683_1) or (P_lacustris_contig34_9125_1) or (P_lacustris_contig1155_1192_1) or (P_lacustris_contig2252_6701_1) | -
S-Adenosyl-L-methionine:L-homocysteine S-methyltransferase | S-adenosyl-L-methionine + L-homocysteine → L-methionine + S-adenosyl-L-homocysteine + H+ | cytosol | - | (P_lacustris_contig442_10570_1) or (P_lacustris_contig1651_4173_1) or (P_lacustris_contig544_11876_1 and P_lacustris_contig1651_4173_1) or (P_lacustris_contig357_9390_1) or (P_lacustris_contig544_11876_1) or (P_lacustris_contig911_15575_1) | -
cystathionine gamma-lyase | L-homoserine → 2-oxobutanoate + ammonium | cytosol | - | (P_lacustris_contig1366_2589_1) or (P_lacustris_contig1896_5239_1) or (P_lacustris_contig404_10070_1) or (P_lacustris_contig1498_3349_1) | -
2-Methylpropanoyl-CoA CoA-carbonylmutase | isobutanoyl-CoA ⇌ butanoyl-CoA | cytosol | - | P_lacustris_contig1101_854_1 | -
RXN-18368 | butanoyl-CoA + L-carnitine → O-butanoyl-L-carnitine + CoA | cytosol | - | (P_lacustris_contig189_5203_1) or (P_lacustris_contig15_3355_1) | -
ATP:kanamycin 3'-O-phosphotransferase | a kanamycin + ATP → a kanamycin 3'-phosphate + ADP + H+ | cytosol | - | P_lacustris_contig42_10282_1 | -
3'-phosphoadenylyl keratan sulfotransferase | 3'-phosphoadenylyl-sulfate + a keratan → adenosine 3',5'-bisphosphate + a keratan sulfate + H+ | cytosol | - | P_lacustris_contig960_15964_1 | -
L-iditol:NAD+ 2-oxidoreductase | L-iditol + NAD+ ⇌ keto-L-sorbose + NADH + H+ | cytosol | - | P_lacustris_contig190_5267_1 | -
RXN-14811 | keto-L-sorbose ⇌ L-sorbopyranose | cytosol | - | - | -
2-lysophosphatidylcholine acylhydrolase | a 2-lysophosphatidylcholine + H2O → a carboxylate + sn-glycero-3-phosphocholine + H+ | cytosol | - | P_lacustris_contig141_2867_1 | -
GDP:D-mannose-1-phosphate guanylyltransferase | GDP + α-D-mannose 1-phosphate + H+ → phosphate + GDP-α-D-mannose | cytosol | - | P_lacustris_contig28_8190_1 | -
alpha-1,6-mannosyltransferase | GDP-α-D-mannose + Man9GlcNAc2-[protein] (isomer 9A1,2,3,4B1,3) → a [protein]-L-asparagine-[(mannosyl)10(N-acetylglucosaminyl)2] (isomer 8A1,2,3,4B1,2,4) + GDP + H+ | cytosol | - | (P_lacustris_contig559_12019_1) or (P_lacustris_contig5_11315_1) or (P_lacustris_contig956_15932_1) | -
dihydrolipoyllysine-residue (2-methylbutanoyl)transferase | (2S)-2-methylbutanoyl-CoA + an [apo BCAA dehydrogenase E2 protein] N6-dihydrolipoyl-L-lysine ⇌ an [apo BCAA dehydrogenase E2 protein] N6-S-[2-methylbutanoyl]dihydrolipoyl-L-lysine + CoA | cytosol | - | P_lacustris_contig1312_2251_1 | -
3-methyl-2-oxobutanoate dehydrogenase [(S)-2-methylbutanoyl-transferring) | (3S)-3-methyl-2-oxopentanoate + a [BCAA dehydrogenase E2 protein] N6-lipoyl-L-lysine + H+ ⇌ an [apo BCAA dehydrogenase E2 protein] N6-S-[2-methylbutanoyl]dihydrolipoyl-L-lysine + CO2 | cytosol | - | (P_lacustris_contig164_4104_1) or (P_lacustris_contig24_7188_1) or (P_lacustris_contig579_12243_1) or (P_lacustris_contig1567_3716_1) or (P_lacustris_contig579_12242_1) | -
10-formyltetrahydrofolate:L-methionyl-tRNA N-formyltransferase | an N10-formyltetrahydrofolate + an L-methionyl-[initiator tRNAMet] → a tetrahydrofolate + an N-formyl-L-methionyl-[initiator tRNAmet] + H+ | cytosol | - | P_lacustris_contig384_9758_1 | -
(S)-2-Methyl-3-oxopropanoyl-CoA carboxy-lyase | (S)-methylmalonyl-CoA + H+ → CO2 + propanoyl-CoA | cytosol | - | P_lacustris_contig1742_4612_1 | -
RXN-18367 | propanoyl-CoA + L-carnitine → O-propanoyl-L-carnitine + CoA | cytosol | - | (P_lacustris_contig189_5203_1) or (P_lacustris_contig15_3355_1) | -
ATP:N-acetylmannosamine 6-phosphotransferase | an N-acyl-D-mannosamine + ATP ⇌ an N-acyl-α-D-mannosamine 6-phosphate + ADP + H+ | cytosol | - | P_lacustris_contig34_9125_1 | -
CPR | an oxidized hemoprotein + NADPH + H+ → a reduced hemoprotein + NADP+ | cytosol | - | (P_lacustris_contig834_14888_1 and P_lacustris_contig834_14889_1) or (P_lacustris_contig1224_1673_1) or (P_lacustris_contig223_6618_1) or (P_lacustris_contig493_11227_1) or (P_lacustris_contig834_14889_1) or (P_lacustris_contig22_6479_1 and P_lacustris_contig1170_1309_1) or (P_lacustris_contig784_14430_1) or (P_lacustris_contig1649_4138_1 and P_lacustris_contig1950_5489_1) | -